L-threonine biosynthesis in Thauera terpenica 58Eu

Class: Amino-acid biosynthesis. Proteins placed by automatic annotation (unreviewed entries).

Sub-pathway: L-threonine from L-aspartate
Step 1 of 5: aspartate kinase (EC 2.7.2.4). Genes: M622_10115 (S9ZQE1)
  L-aspartate + ATP = 4-phospho-L-aspartate + ADP [RHEA:23776]
Step 2 of 5: aspartate-semialdehyde dehydrogenase (EC 1.2.1.11). Genes: asd (M622_08560, T0ALL2)
  L-aspartate 4-semialdehyde + phosphate + NADP(+) = 4-phospho-L-aspartate + NADPH + H(+) [RHEA:24284]
Step 4 of 5: homoserine kinase (EC 2.7.1.39). Genes: thrB (M622_10590, T0B1R4)
  L-homoserine + ATP = O-phospho-L-homoserine + ADP + H(+) [RHEA:13985]
Step 5 of 5: threonine synthase (EC 4.2.3.1). Genes: M622_02005 (S9ZQZ4)
  O-phospho-L-homoserine + H2O = L-threonine + phosphate [RHEA:10840]

Not placed at a step:
Other members. Genes: M622_02025 (S9ZN01)
